MapMan bin: Protein biosynthesis > mRNA quality control > NMD Nonsense-Mediated Decay > SMG1C protein kinase complex
Species: Setaria viridis
Database: MapMan bin assignment (PLAZA 5.0)
Identifier: 17.3.2.2
Parent bin: Protein biosynthesis > mRNA quality control > NMD Nonsense-Mediated Decay
Child terms with annotated genes: Protein biosynthesis > mRNA quality control > NMD Nonsense-Mediated Decay > SMG1C protein kinase complex > kinase component SMG1 (1); Protein biosynthesis > mRNA quality control > NMD Nonsense-Mediated Decay > SMG1C protein kinase complex > component SMG8 (1); Protein biosynthesis > mRNA quality control > NMD Nonsense-Mediated Decay > SMG1C protein kinase complex > component SMG9 (1)

Protein biosynthesis > mRNA quality control > NMD Nonsense-Mediated Decay > SMG1C protein kinase complex > kinase component SMG1 (1):
LOC117839271

Protein biosynthesis > mRNA quality control > NMD Nonsense-Mediated Decay > SMG1C protein kinase complex > component SMG8 (1):
LOC117841631

Protein biosynthesis > mRNA quality control > NMD Nonsense-Mediated Decay > SMG1C protein kinase complex > component SMG9 (1):
- LOC117851872 (uncharacterized LOC117851872)
